Pathway: Starch and sucrose metabolism - Glycine max (soybean)
KEGG pathway gmx00500
Organism: Glycine max (soybean) (Eukaryotes > Plants > Eudicots > Pea family)
Derived from the reference map by orthology, which does not show that the pathway is active here.
Class: Metabolism > Carbohydrate metabolism

## Glycogen biosynthesis, glucose-1P => glycogen/starch (module M00854, complete in this genome)
Step 1: D-Glucose 1-phosphate => UDP-glucose. UTP + D-Glucose 1-phosphate <=> Diphosphate + UDP-glucose (R00289, EC 2.7.7.9). Catalysed by UTP--glucose-1-phosphate uridylyltransferase: 100785576, 100790112, 100794066, 100812583.
Step 2: UDP-glucose => Amylose. UDP-glucose + Amylose <=> UDP + Amylose (R00292, EC 2.4.1.242). Catalysed by granule-bound starch synthase: 100037476, GBSSIa (100170703), 100787590, 100817424.
Step 3: From the substrate of step 1: D-Glucose 1-phosphate => ADP-glucose. ATP + D-Glucose 1-phosphate <=> Diphosphate + ADP-glucose (R00948, EC 2.7.7.27). Catalysed by glucose-1-phosphate adenylyltransferase: 100786313, 100789920, 100790187, 100790220, 100792088, 100793757, 100796717, 100798736, 100799431, 100805739, 100808791, 100810451, 100814910, 100818512.
Step 4: ADP-glucose => Amylose. ADP-glucose + Amylose <=> ADP + Amylose (R02421, EC 2.4.1.21, 2.4.1.242). Catalysed by starch synthase: 100301883, 100301884, 100776823, 100788308, 100790973, 100797872, 100801729, 100804775, 100807354, 100814548; granule-bound starch synthase: 100037476, GBSSIa, 100787590, 100817424.
Step 5: Amylose <=> Starch (R02110, EC 2.4.1.18). Catalysed by 1,4-alpha-glucan branching enzyme: 100780600, 100785968, 100792499, 100816963.

## Glycogen degradation, glycogen => glucose-6P (module M00855, partly present)
Step 1: Starch => D-Glucose 1-phosphate. Starch + Orthophosphate <=> Amylose + D-Glucose 1-phosphate (R02111, EC 2.4.1.1). Catalysed by glycogen phosphorylase: 100779066, 100789789, 100800659, 100806646, 100807501, 100818065; 4-alpha-glucanotransferase: 100785271, 100793021, 100795007, 100809128.
Step 2: D-Glucose 1-phosphate <=> D-Glucose 6-phosphate (R08639, EC 5.4.2.2). Catalysed by phosphoglucomutase: 100778321, 100780166, 100801499, 100802730, 100802789, 106798415.

## Further reactions
Starch => Maltodextrin. Starch + n H2O <=> (n+1) Maltodextrin (R11261, EC 3.2.1.68). Catalysed by isoamylase: 100777953, 100792587, 100797949, 100801719, 100806342, 100807545.
D-Glucose => D-Glucose 6-phosphate. ATP + D-Glucose <=> ADP + D-Glucose 6-phosphate (R00299, EC 2.7.1.1). Catalysed by hexokinase: 100776994, 100782127, 100783175, 100783774, 100783775, 100786100, 100786385, 100790064, 100796939, 100796995, 100808324, 100813589, 100817266, 100819464.
alpha,alpha-Trehalose => D-Glucose. alpha,alpha-Trehalose + H2O <=> 2 D-Glucose (R00010, EC 3.2.1.28). Catalysed by alpha,alpha-trehalase: TRE1 (547539).
D-Glucose 6-phosphate <=> D-Fructose 6-phosphate (R00771, EC 5.3.1.9). Catalysed by glucose-6-phosphate isomerase: 100791285, 100791496, 100798134, 100807719, 100809452, 100814915, 100818441.
UDP-glucose + D-Glucose 6-phosphate => alpha,alpha'-Trehalose 6-phosphate. UDP-glucose + alpha-D-Glucose 6-phosphate <=> UDP + alpha,alpha'-Trehalose 6-phosphate (R02737, EC 2.4.1.15). Catalysed by trehalose 6-phosphate synthase/phosphatase: 100775779, 100782799, 100787744, 100789206, 100789554, 100795250, 100797320, 100797533, 100800847, 100808051, 100808800, 100810498, 100811463, 100812031, 100812116, 100814952, 100816642, 100818536, 100818822, 100820010.
alpha,alpha'-Trehalose 6-phosphate => alpha,alpha-Trehalose. alpha,alpha'-Trehalose 6-phosphate + H2O <=> alpha,alpha-Trehalose + Orthophosphate (R02778, EC 3.1.3.12). Catalysed by trehalose 6-phosphate phosphatase: 100775207, 100783008, 100785139, 100788641, 100788735, 100791043, 100792915, 100794430, 100799466, 100799726, 100802748, 100803119, 100809194, 100811339, 100815357, 100815979, 100819120, 100819495; trehalose 6-phosphate synthase/phosphatase: 100775779, 100782799, 100787744, 100789206, 100789554, 100795250, 100797320, 100797533, 100800847, 100808051, 100808800, 100810498, 100811463, 100812031, 100812116, 100814952, 100816642, 100818536, 100818822, 100820010.
Cellobiose => D-Glucose. Cellobiose + H2O <=> 2 D-Glucose (R00306, EC 3.2.1.21). Catalysed by beta-glucosidase: 100776174, 100776708, 100777247, 100777773, 100781958, 100783543, 100784723, 100785608, 100789360, 100791121, 100792870, 100799731, 100800603, 100801874, 100802250, 100802780, 100803190, 100806123, 100807128, 100809238, 100811561, 100811884, 100812431, 100813623, 100820528, ICHG (778162); beta-glucosidase: 100775219, 100777415, 100779642, 100780572, 100797197, 100799660, 100800077, 100806362, 100815268, 100816705, 100819117, 100819414, 547729; beta-glucosidase: 100790658, 100807186, 100807715, 100810985, 100811526, 100812929, 100813194, 100814004, 100814740.
Cellulose => Cellodextrin. Cellulose + H2O <=> Cellulose + Cellodextrin (R11307, EC 3.2.1.4). Catalysed by endoglucanase: CEL12 (100037483), 100101849, 100775752, CEL7 (100777718), 100782202, 100788283, 100788655, 100789144, 100791156, 100793289, 100793900, 100794019, 100799911, CEL8 (100801949), 100802420, 100802662, 100804055, 100804372, 100805472, 100807040, 100808442, 100808980, 100810971, 100811509, 100811735, 100812170, 100812640, 100814370, 100814545, 732598.
Cellodextrin => Cellobiose + D-Glucose. Cellodextrin + (n-2) H2O <=> (n-2) D-Glucose + Cellobiose (R02887, EC 3.2.1.21). Catalysed by beta-glucosidase: 100776174, 100776708, 100777247, 100777773, 100781958, 100783543, 100784723, 100785608, 100789360, 100791121, 100792870, 100799731, 100800603, 100801874, 100802250, 100802780, 100803190, 100806123, 100807128, 100809238, 100811561, 100811884, 100812431, 100813623, 100820528, ICHG; beta-glucosidase: 100775219, 100777415, 100779642, 100780572, 100797197, 100799660, 100800077, 100806362, 100815268, 100816705, 100819117, 100819414, 547729; beta-glucosidase: 100790658, 100807186, 100807715, 100810985, 100811526, 100812929, 100813194, 100814004, 100814740.
Cellodextrin <=> Cellobiose (R11308, EC 3.2.1.4). Catalysed by endoglucanase: CEL12, 100101849, 100775752, CEL7, 100782202, 100788283, 100788655, 100789144, 100791156, 100793289, 100793900, 100794019, 100799911, CEL8, 100802420, 100802662, 100804055, 100804372, 100805472, 100807040, 100808442, 100808980, 100810971, 100811509, 100811735, 100812170, 100812640, 100814370, 100814545, 732598.
ADP-glucose => D-Glucose 1-phosphate. ADP-glucose + H2O <=> AMP + D-Glucose 1-phosphate (R00951, EC 3.6.1.21). Catalysed by ADP-sugar diphosphatase: 100809537, 100818255.
Starch <=> Dextrin + Maltose (R02112, EC 3.2.1.1, 3.2.1.2). Catalysed by alpha-amylase: 100788193, 100793671, 100810333, 100813490, 100815664, 100817238; beta-amylase: 100776742, 100777004, 100781423, 100781448, 100784912, 100786079, 100787580, 100787834, 100805560, 100805981, 100807365, 100812659, 100816365, 100818063, BMY2 (547683), BMY1 (547931).
Maltose => D-Glucose. Maltose + H2O <=> 2 D-Glucose (R00028, EC 3.2.1.20). Catalysed by alpha-glucosidase: 100777498, 100799987, 100802518.
Maltose => D-Glucose + Amylose. Amylose + n D-Glucose <=> n Maltose (R05196, EC 2.4.1.25). Catalysed by 4-alpha-glucanotransferase: 100785271, 100793021, 100795007, 100809128.
Maltodextrin => Maltose. Maltodextrin + H2O <=> Maltose (R11262, EC 3.2.1.1, 3.2.1.2). Catalysed by alpha-amylase: 100788193, 100793671, 100810333, 100813490, 100815664, 100817238; beta-amylase: 100776742, 100777004, 100781423, 100781448, 100784912, 100786079, 100787580, 100787834, 100805560, 100805981, 100807365, 100812659, 100816365, 100818063, BMY2, BMY1.
UDP-glucose => D-Glucose 1-phosphate. UDP-glucose + H2O <=> UMP + D-Glucose 1-phosphate (R00287, EC 3.6.1.9). Catalysed by ectonucleotide pyrophosphatase/phosphodiesterase family member 1/3: 100789438, 100793652, 100800630.
UDP-glucose => Sucrose 6'-phosphate. UDP-glucose + D-Fructose 6-phosphate <=> UDP + Sucrose 6'-phosphate (R00766, EC 2.4.1.14). Catalysed by sucrose-phosphate synthase: 100127429, 100786531, 100798787, 100806543, 100807527, 100813168.
Sucrose 6'-phosphate => Sucrose. Sucrose 6'-phosphate + H2O <=> Sucrose + Orthophosphate (R00805, EC 3.1.3.24). Catalysed by sucrose-6-phosphatase: 100796915, 100800397.
Sucrose => D-Glucose + D-Fructose. Sucrose + H2O <=> D-Fructose + D-Glucose (R00801, EC 3.2.1.20, 3.2.1.26). Catalysed by alpha-glucosidase: 100777498, 100799987, 100802518; beta-fructofuranosidase: 100776791, 100777339, 100777418, 100783003, 100788844, 100790364, 100798772, 100799008, 100799487, 100805757, 100810057, 100810938, 100814788, 100819161, CWINV (547681); beta-fructofuranosidase: 100781129, 100783794, 100785091, 100788719, 100791877, 100794258, 100796039, 100796722, 100797025, 100803655, 100808650, 100812691, 100813457.
D-Fructose => D-Fructose 6-phosphate. ATP + D-Fructose <=> ADP + D-Fructose 6-phosphate (R00760, EC 2.7.1.1, 2.7.1.4). Catalysed by hexokinase: 100776994, 100782127, 100783175, 100783774, 100783775, 100786100, 100786385, 100790064, 100796939, 100796995, 100808324, 100813589, 100817266, 100819464; fructokinase: 100775586, 100778752, 100780082, 100791294, 100792618, 100796471, 100797023, 100803713, 100812560, 100814192, 100816740, 100818404.
D-Fructose + UDP-glucose => Sucrose. UDP-glucose + D-Fructose <=> UDP + Sucrose (R00806, EC 2.4.1.13). Catalysed by sucrose synthase: 100783965, 100788584, 100788717, 100792097, 100793371, 100802045, 100805344, 100806761, 100808482, 100809674, 100819730, SS (547508).
Sucrose 6-phosphate => D-Fructose + D-Glucose 6-phosphate. Sucrose 6-phosphate + H2O <=> D-Fructose + D-Glucose 6-phosphate (R03921, EC 3.2.1.26). Catalysed by beta-fructofuranosidase: 100776791, 100777339, 100777418, 100783003, 100788844, 100790364, 100798772, 100799008, 100799487, 100805757, 100810057, 100810938, 100814788, 100819161, CWINV; beta-fructofuranosidase: 100781129, 100783794, 100785091, 100788719, 100791877, 100794258, 100796039, 100796722, 100797025, 100803655, 100808650, 100812691, 100813457.
1,3-beta-D-Glucan => D-Glucose. 1,3-beta-D-Glucan + H2O <=> D-Glucose + 1,3-beta-D-Glucan (R00308, EC 3.2.1.39). Catalysed by glucan endo-1,3-beta-glucosidase 1/2/3: 100776067, 100776826, 100778217, 100781095, 100789267, 100792634, 100794870, 100799965, 100804152, 100810169, 100811077, 100820015, 102668559; glucan endo-1,3-beta-glucosidase 4: 100779131, 100784409, 100786558, 100802135; glucan endo-1,3-beta-glucosidase 5/6: 100775918, 100790297, 100796552, 100814719.
beta-D-Glucoside => D-Glucose. beta-D-Glucoside + H2O <=> D-Glucose + ROH (R03527, EC 3.2.1.21). Catalysed by beta-glucosidase: 100776174, 100776708, 100777247, 100777773, 100781958, 100783543, 100784723, 100785608, 100789360, 100791121, 100792870, 100799731, 100800603, 100801874, 100802250, 100802780, 100803190, 100806123, 100807128, 100809238, 100811561, 100811884, 100812431, 100813623, 100820528, ICHG; beta-glucosidase: 100775219, 100777415, 100779642, 100780572, 100797197, 100799660, 100800077, 100806362, 100815268, 100816705, 100819117, 100819414, 547729; beta-glucosidase: 100790658, 100807186, 100807715, 100810985, 100811526, 100812929, 100813194, 100814004, 100814740.

## Modules complete in this genome
Glycogen biosynthesis, glucose-1P => glycogen/starch (M00854)
